Organism: Marinomonas aquimarina. Proteins placed by automatic annotation (unreviewed entries).

Member: UDP-glucose 4-epimerase (EC 5.1.3.2). Genes: galE (MAQ5080_00248, A0A1A8T267)
  UDP-alpha-D-glucose = UDP-alpha-D-galactose [RHEA:22168]

Pathway: galactose metabolism (carbohydrate metabolism) in Marinomonas aquimarina.
